DUMP biosynthesis in Pteropus vampyrus

Class: Pyrimidine metabolism. Proteins placed by automatic annotation (unreviewed entries).

Sub-pathway: dUMP from dCTP (dUTP route)
Step 2 of 2: dUTP diphosphatase (EC 3.6.1.23). Genes: DUT (A0A6P3PTJ2), LOC105310467 (A0A6P3RP70)
  dUTP + H2O = dUMP + diphosphate + H(+) [RHEA:10248]
